MapMan bin: Amino acid metabolism > degradation > branched-chain amino acid > 3-hydroxyisobutyryl-CoA hydrolase (CHY)
Species: Magnolia biondii
Database: MapMan bin assignment (PLAZA 5.0)
Identifier: 4.2.7.4
Parent bin: Amino acid metabolism > degradation > branched-chain amino acid

Genes assigned to this bin (4):
MBI17_g38954_MAGBIO, MBI17_g28766_MAGBIO, MBI04_g37585_MAGBIO, MBI04_g22944_MAGBIO
